# Cks1b
Organism: Mus musculus (translated from human by orthology)
Identifier: P61025
Protein name: Cyclin-dependent kinases regulatory subunit 1

Regulation collected from pathway and interaction resources:
Cdk2 (Cyclin-dependent kinase 2) acts on Cks1b [BioGRID, DIP, HINT, HPRD, IntAct, Lit-BM-17, PhosphoPoint, SPIKE; PMID 8601310, 7809159, 15772084, 16979657, 19786724, 25852190, 26496610, 29997244, 31467278, 33536622, 33961781, 37339624, 37398436, 37400515, 9840943, 12140288, 17409098, 23455922, 23602568, 26186194, 16189514]
Cdk1 (Cyclin-dependent kinase 1) acts on Cks1b [BioGRID, DIP, HINT, IntAct, Lit-BM-17, PhosphoPoint, SPIKE; PMID 9774639, 7809159, 19786724, 25852190, 25864384, 26496610, 32707033, 33961781, 34290405, 25416956, 18471975, 23602568, 26186194, 16189514, 9276444]
Foxm1 activates Cks1b [SPIKE, Wang; PMID 16314512]
Myc (Myc proto-oncogene protein) activates Cks1b [SPIKE, Wang; PMID 17093053]
Signalling regulators without a cited paper, each activates Cks1b: Adrm1, Adrm1b, Ide, Max, Pomp, Psma1, Psma2, Psma3, Psma4, Psma5, Psma7, Psma8, Psmb1, Psmb10, Psmb11, Psmb2, Psmb3, Psmb4, Psmb5, Psmb6, Psmb7, Psmb8, Psmb9, Psmc1, Psmc2, Psmc3, Psmc4, Psmc5, Psmc6, Psmd1, Psmd10, Psmd11, Psmd12, Psmd13, Psmd14, Psmd2, Psmd3, Psmd4, Psmd5, Psmd6, Psmd7, Psmd8, Psmd9, Psme1, Psme2, Psme3, Psme4, Psmf1, Rad23b, Sem1, Slc10a2, Ube3a, Ube3c, Ubqln1, Ubr1, Ubxn1, Uchl5 [Wang]
Ar (Androgen receptor) regulates transcription of Cks1b [HTRIdb; PMID 20610535]
Tp53 (Cellular tumor antigen p53) represses transcription of Cks1b [ExTRI, GEREDB, NTNU.Curated; PMID 17377499]
Tp63 (Tumor protein 63) represses transcription of Cks1b [ExTRI, NTNU.Curated; PMID 17377499]
Tp73 (Tumor protein p73) represses transcription of Cks1b [ExTRI, NTNU.Curated; PMID 17377499]
Transcription factors without a cited paper, each regulates transcription of Cks1b: Foxm1 [ARACNe-GTEx, TFe, DoRothEA confidence A]
Binding partners, no direction known: Arid5a [HuRI, IntAct; PMID 25416956, 32296183]; Ccna2 [BioGRID, HINT; PMID 11907280, 16209941, 19483727, 26496610, 33961781]; Cks1b [HINT, HPRD; PMID 25864384, 7716171, 7791211]; Cks2 [HINT, HPRD; PMID 2227411, 33961781]; Dusp1 [HINT, HPRD, SPIKE; PMID 16286470, 18519678, 17145710]; Meox1 [HuRI, IntAct; PMID 25416956, 32296183]; Septin3 [HuRI, IntAct; PMID 25416956, 32296183]; Skp1 [HINT, Lit-BM-17, SPIKE; PMID 12813041, 15772084, 16209941, 16979657, 19786724, 23589337, 33961781, 34702937, 27705803, 17145710]; Spdye4a [HINT, HuRI, IntAct; PMID 35016035, 32296183]; Spdye4b [HINT, HuRI, IntAct; PMID 35016035, 32296183]; Trim43a [HINT, HuRI, IntAct; PMID 33961781, 32296183]; Trim43b [HINT, HuRI, IntAct; PMID 33961781, 32296183]; Trim43c [HINT, HuRI, IntAct; PMID 33961781, 32296183]; Xiap [HuRI, IntAct; PMID 25416956, 31515488, 32296183]